Organism: Aliidiomarina minuta. Proteins placed by automatic annotation (unreviewed entries).

Sub-pathway: pyridoxine 5'-phosphate from D-erythrose 4-phosphate
Step 1 of 5: erythrose-4-phosphate dehydrogenase (EC 1.2.1.72). Genes: gapA (CWE09_10610, A0A432W4C7)
  D-erythrose 4-phosphate + NAD(+) + H2O = 4-phospho-D-erythronate + NADH + 2 H(+) [RHEA:12056]
Step 2 of 5: 4-phosphoerythronate dehydrogenase (EC 1.1.1.290). Genes: pdxB (CWE09_00190, A0A432W582)
  4-phospho-D-erythronate + NAD(+) = (R)-3-hydroxy-2-oxo-4-phosphooxybutanoate + NADH + H(+) [RHEA:18829]
Step 3 of 5: phosphoserine transaminase (EC 2.6.1.52). Genes: serC (CWE09_02525, A0A432W6C7)
  4-(phosphooxy)-L-threonine + 2-oxoglutarate = (R)-3-hydroxy-2-oxo-4-phosphooxybutanoate + L-glutamate [RHEA:16573]
  O-phospho-L-serine + 2-oxoglutarate = 3-phosphooxypyruvate + L-glutamate [RHEA:14329]
Step 4 of 5: 4-hydroxythreonine-4-phosphate dehydrogenase (EC 1.1.1.262). Genes: pdxA (CWE09_10520, A0A432W479)
  4-(phosphooxy)-L-threonine + NAD(+) = 3-amino-2-oxopropyl phosphate + CO2 + NADH [RHEA:32275]
Step 5 of 5: pyridoxine 5'-phosphate synthase (EC 2.6.99.2). Genes: pdxJ (CWE09_03570, A0A432W731)
  3-amino-2-oxopropyl phosphate + 1-deoxy-D-xylulose 5-phosphate = pyridoxine 5'-phosphate + phosphate + 2 H2O + H(+) [RHEA:15265]

Pathway: pyridoxine 5'-phosphate biosynthesis (cofactor biosynthesis) in Aliidiomarina minuta.
